Path2Models BMID000000140710: Fructose and mannose metabolism
Organism: Shigella boydii serotype 18 (strain CDC 3083-94 / BS512)
32 reactions and 58 genes.
The model assigns no subsystems; reactions are grouped by the KEGG pathway of their KEGG reaction, so a group may be only a fragment of its pathway. Arrows are two-way because the pipeline did not curate directions.

reaction | equation | compartment | EC | gene rule | PMID
D-fructose-1,6-bisphosphate D-glyceraldehyde-3-phosphate-lyase (glycerone-phosphate-forming) | D-fructofuranose 1,6-bisphosphate(4-) ⇌ D-glyceraldehyde 3-phosphate + glycerone phosphate | intracellular | 4.1.2.13 | SbBS512_E1141 or SbBS512_E3350 or MetaCyc_GI0O_3134_MONOMER or MetaCyc_GI0O_1136_MONOMER or MetaCyc_GI0O_3349_MONOMER | -
D-glyceraldehyde-3-phosphate aldose-ketose-isomerase | glycerone phosphate ⇌ D-glyceraldehyde 3-phosphate | intracellular | 5.3.1.1 | SbBS512_E4399 or MetaCyc_GI0O_4395_MONOMER | -
D-Fructose 1-phosphate D-glyceraldehyde-3-phosphate-lyase | D-glyceraldehyde + glycerone phosphate ⇌ D-fructofuranose 1-phosphate(2-) | intracellular | 4.1.2.13 | SbBS512_E1141 or SbBS512_E3350 or MetaCyc_GI0O_3134_MONOMER or MetaCyc_GI0O_1136_MONOMER or MetaCyc_GI0O_3349_MONOMER | -
Protein-N(pai)-phosphohistidine:sugar N(pai)-phosphotransferase | 2 H(+) + Protein histidine + D-fructofuranose 1-phosphate(2-) ⇌ beta-D-fructofuranose + Protein N(pi)-phospho-L-histidine | intracellular | 2.7.1.69 | SbBS512_E0794 or SbBS512_E0796 | -
Protein-N(pai)-phosphohistidine:sugar N(pai)-phosphotransferase | 2 H(+) + Protein histidine + D-sorbitol-6-phosphate ⇌ D-mannitol + Protein N(pi)-phospho-L-histidine | intracellular | 2.7.1.69 | SbBS512_E3365 or SbBS512_E3366 or SbBS512_E4016 | -
Protein-N(pai)-phosphohistidine:sugar N(pai)-phosphotransferase | 2 H(+) + D-mannopyranose 6-phosphate(2-) + Protein histidine ⇌ D-mannopyranose + Protein N(pi)-phospho-L-histidine | intracellular | 2.7.1.69 | SbBS512_E2083 or SbBS512_E2084 or SbBS512_E2085 | -
Protein-N(pai)-phosphohistidine:sugar N(pai)-phosphotransferase | 2 H(+) + D-glucitol 6-phosphate + Protein histidine ⇌ D-glucitol + Protein N(pi)-phospho-L-histidine | intracellular | 2.7.1.69 | SbBS512_E3173 or SbBS512_E3174 or SbBS512_E3175 | -
Protein-N(pai)-phosphohistidine:sugar N(pai)-phosphotransferase | 2 H(+) + Protein histidine + L-sorbose 1-phosphate ⇌ L-sorbopyranose + Protein N(pi)-phospho-L-histidine | intracellular | 2.7.1.69 | SbBS512_E4517 or SbBS512_E4518 or SbBS512_E4522 | -
ATP:D-mannose 6-phosphotransferase | H(+) + D-mannopyranose 6-phosphate(2-) + ADP ⇌ D-mannopyranose + ATP | intracellular | 2.7.1.1, 2.7.1.7 | SbBS512_E2083 or SbBS512_E2084 or SbBS512_E2085 | -
alpha-D-Glucose aldose-ketose-isomerase | alpha-D-glucose ⇌ beta-D-fructofuranose | intracellular | 5.3.1.5 | SbBS512_E3959 | -
D-Fructose 2-phosphate phosphatase | H2O + beta-D-fructofuranose 2-phosphate(2-) ⇌ beta-D-fructofuranose + phosphate | intracellular | 3.1.3.- | SbBS512_E2669 | -
ATP:D-fructose 6-phosphotransferase | H(+) + ADP + beta-D-fructofuranose 6-phosphate(2-) ⇌ beta-D-fructofuranose + ATP | intracellular | 2.7.1.1, 2.7.1.4 | SbBS512_E0313 | -
ATP:D-fructose 1-phosphotransferase | H(+) + ADP + D-fructofuranose 1-phosphate(2-) ⇌ beta-D-fructofuranose + ATP | intracellular | 2.7.1.3 | SbBS512_E0794 or SbBS512_E0796 | -
ATP:D-fructose-1-phosphate 6-phosphotransferase | H(+) + D-fructofuranose 1,6-bisphosphate(4-) + ADP ⇌ ATP + D-fructofuranose 1-phosphate(2-) | intracellular | 2.7.1.56 | SbBS512_E0795 or MetaCyc_GI0O_792_MONOMER | -
L-Fuculose-1-phosphate lactaldehyde-lyase | (S)-lactaldehyde + glycerone phosphate ⇌ L-fuculose 1-phosphate(2-) | intracellular | 4.1.2.17 | SbBS512_E3072 or MetaCyc_GI0O_3069_MONOMER | -
ATP:L-fuculose 1-phosphotransferase | H(+) + L-fuculose 1-phosphate(2-) + ADP ⇌ L-fuculose + ATP | intracellular | 2.7.1.51 | - | -
L-fucose aldose-ketose-isomerase | L-fuculose ⇌ L-fucose | intracellular | 5.3.1.25, 5.3.1.3 | SbBS512_E3069 or MetaCyc_GI0O_3066_MONOMER | -
ATP:D-fructose-6-phosphate 1-phosphotransferase | H(+) + D-fructofuranose 1,6-bisphosphate(4-) + ADP ⇌ ATP + beta-D-fructofuranose 6-phosphate(2-) | intracellular | 2.7.1.11 | SbBS512_E1968 or SbBS512_E4395 or SbBS512_E4407 or SbBS512_E4852 or MetaCyc_GI0O_1972_MONOMER or MetaCyc_GI0O_4391_MONOMER | -
D-Fructose-1,6-bisphosphate 1-phosphohydrolase | H2O + D-fructofuranose 1,6-bisphosphate(4-) ⇌ beta-D-fructofuranose 6-phosphate(2-) + phosphate | intracellular | 3.1.3.11 | SbBS512_E4407 or SbBS512_E4852 or SbBS512_E1968 or SbBS512_E4395 or MetaCyc_GI0O_684_MONOMER or MetaCyc_GI0O_4403_MONOMER or MetaCyc_GI0O_4844_MONOMER | -
D-Mannitol-1-phosphate:NAD+ 5-oxidoreductase | H(+) + NADH(2-) + beta-D-fructofuranose 6-phosphate(2-) ⇌ NAD(+) + D-sorbitol-6-phosphate | intracellular | 1.1.1.140, 1.1.1.17 | SbBS512_E4017 or MetaCyc_GI0O_3170_MONOMER or MetaCyc_GI0O_4518_MONOMER | -
D-sorbitol-6-phosphate:NAD 2-oxidoreductase | H(+) + NADH(2-) + beta-D-fructofuranose 6-phosphate(2-) ⇌ D-glucitol 6-phosphate + NAD(+) | intracellular | 1.1.1.140 | SbBS512_E3172 or SbBS512_E4523 | -
D-mannose-6-phosphate aldose-ketose-isomerase | beta-D-fructofuranose 6-phosphate(2-) ⇌ D-mannopyranose 6-phosphate(2-) | intracellular | 5.3.1.8 | SbBS512_E1799 or MetaCyc_GI0O_1801_MONOMER | -
D-mannose 6-phosphate 1,6-phosphomutase | alpha-D-mannose 1-phosphate(2-) ⇌ D-mannopyranose 6-phosphate(2-) | intracellular | 5.4.2.8 | SbBS512_E1184 or MetaCyc_GI0O_1183_MONOMER | -
diphosphate:D-fructose-6-phosphate 1-phosphotransferase | H(+) + D-fructofuranose 1,6-bisphosphate(4-) + phosphate ⇌ diphosphate(3-) + beta-D-fructofuranose 6-phosphate(2-) | intracellular | 2.7.1.90 | SbBS512_E1968 or SbBS512_E4395 or SbBS512_E4407 or SbBS512_E4852 | -
GTP:alpha-D-mannose-1-phosphate guanylyltransferase | H(+) + GTP + alpha-D-mannose 1-phosphate(2-) ⇌ diphosphate(3-) + GDP-alpha-D-mannose | intracellular | 2.7.7.13 | SbBS512_E1183 or MetaCyc_GI0O_1182_MONOMER | -
GDP-mannose 4,6-hydro-lyase (GDP-4-dehydro-6-deoxy-D-mannose-forming) | H2O + GDP-4-dehydro-6-deoxy-alpha-D-mannose(2-) ⇌ GDP-alpha-D-mannose | intracellular | 4.2.1.47 | SbBS512_E1179 or MetaCyc_GI0O_1178_MONOMER | -
GDP:D-mannose-1-phosphate guanylyltransferase | H(+) + GDP-alpha-D-mannose + phosphate ⇌ H(+) + GDP(2-) + alpha-D-mannose 1-phosphate(2-) | intracellular | 2.7.7.22 | SbBS512_E1183 or MetaCyc_GI0O_1182_MONOMER | -
GDP-mannose:3-phosphoglycerate 3-a-D-mannosyltransferase | H(+) + 2-(alpha-D-mannosyl)-3-phosphonatoglycerate(3-) + GDP(2-) ⇌ H(+) + 3-phospho-D-glycerate + GDP-alpha-D-mannose | intracellular | 2.4.1.217 | - | -
GDP-L-fucose:NADP+ 4-oxidoreductase (3,5-epimerizing) | H(+) + GDP-4-dehydro-6-deoxy-alpha-D-mannose(2-) + NADPH ⇌ GDP-beta-L-fucose(2-) + NADP(+) | intracellular | 1.1.1.271 | SbBS512_E1180 or MetaCyc_GI0O_1179_MONOMER | -
ATP:L-rhamnulose 1-phosphotransferase | H(+) + L-rhamnulose 1-phosphate(2-) + ADP ⇌ L-rhamnulose + ATP | intracellular | 2.7.1.5 | SbBS512_E4382 or MetaCyc_GI0O_4378_MONOMER | -
alpha-D-mannosyl-3-phosphoglycerate phosphohydrolase | 2-(alpha-D-mannosyl)-D-glycerate + phosphate ⇌ 2-(alpha-D-mannosyl)-3-phosphonatoglycerate(3-) + H2O | intracellular | 3.1.3.70 | SbBS512_E1078 or MetaCyc_GI0O_1074_MONOMER | -
R02438 | L-rhamnofuranose ⇌ L-rhamnopyranose | intracellular | - | - | -